A KEGG organism pathway
Organism: Pseudomonas wayambapalatensis (Prokaryotes > Bacteria > other Gammaproteobacteria > Pseudomonas)
Derived from the reference map by orthology, which does not show that the pathway is active here.

Genes:
* rpoB (HU734_023665): DNA-directed RNA polymerase subunit beta [K03043; EC 2.7.7.6]
* rpoC (HU734_023660): DNA-directed RNA polymerase subunit beta' [K03046; EC 2.7.7.6]
* rpoA (HU734_023505): DNA-directed RNA polymerase subunit alpha [K03040; EC 2.7.7.6]
* rpoZ (HU734_001355): DNA-directed RNA polymerase subunit omega [K03060; EC 2.7.7.6]

The pathway described above: RNA polymerase - Pseudomonas wayambapalatensis
KEGG pathway pwy03020
Class: Genetic Information Processing > Transcription
